Protein biosynthesis > organelle machinery > plastidial ribosome > large ribosomal subunit proteome > component psPSRP6
Prasinoderma coloniale, MapMan bin assignment (PLAZA 5.0)

Identifier: 17.7.2.1.33
Parent bin: Protein biosynthesis > organelle machinery > plastidial ribosome > large ribosomal subunit proteome

Genes assigned to this bin (1):
- PRCOL_00006082
